Aminoacyl-tRNA synthetases in Candidatus Pristimantibacillus lignocellulolyticus

Genome GCA_023639215.1 (Bacilli); 22 of 26 orthologous groups present.

- AlaS, Alanyl-tRNA synthetase (COG0013; EC 6.1.1.7): NAG76_14010 (URN92955.1, 877 aa)
- ArgS, Arginyl-tRNA synthetase (COG0018; EC 6.1.1.19): NAG76_02585 (URN95163.1, 559 aa), NAG76_04645 (URN95536.1, 559 aa)
- AspS, Aspartyl-tRNA synthetase (COG0173; EC 6.1.1.12): NAG76_13940 (URN96843.1, 601 aa)
- CysS, Cysteinyl-tRNA synthetase (COG0215; EC 6.1.1.16): NAG76_08040 (URN96165.1, 469 aa)
- GatA, Asp-tRNAAsn/Glu-tRNAGln amidotransferase A subunit or related amidase (COG0154; EC 6.3.5.7): NAG76_06340 (URN95861.1, 1034 aa), NAG76_06710 (URN95930.1, 585 aa), NAG76_11330 (URN92492.1, 475 aa), NAG76_12110 (URN92639.1, 485 aa), NAG76_14215 (URN92994.1, 494 aa)
- GatB, Asp-tRNAAsn/Glu-tRNAGln amidotransferase B subunit (COG0064): NAG76_12115 (URN92640.1, 480 aa)
- GatC, Asp-tRNAAsn/Glu-tRNAGln amidotransferase C subunit (COG0721): NAG76_12105 (URN92638.1, 95 aa)
- GlyS, Glycyl-tRNA synthetase beta subunit (COG0751; EC 6.1.1.14): NAG76_21220 (URN94310.1, 694 aa)
- GlyQ, Glycyl-tRNA synthetase alpha subunit (COG0752; EC 6.1.1.14): NAG76_21225 (URN94311.1, 292 aa)
- HisS, Histidyl-tRNA synthetase (COG0124; EC 6.1.1.21): NAG76_13935 (URN92941.1, 420 aa)
- IleS, Isoleucyl-tRNA synthetase (COG0060; EC 6.1.1.5): NAG76_15310 (URN93198.1, 1030 aa)
- LeuS, Leucyl-tRNA synthetase (COG0495; EC 6.1.1.4): NAG76_21480 (URN94361.1, 813 aa)
- LysU, Lysyl-tRNA synthetase (class II) (COG1190; EC 6.1.1.6): NAG76_07205 (URN96013.1, 505 aa)
- MetG, Methionyl-tRNA synthetase (COG0143; EC 6.1.1.10): NAG76_21065 (URN94282.1, 654 aa)
- PheS, Phenylalanyl-tRNA synthetase alpha subunit (COG0016; EC 6.1.1.20): NAG76_13170 (URN92796.1, 344 aa)
- PheT, Phenylalanyl-tRNA synthetase beta subunit (COG0072; EC 6.1.1.20): NAG76_13175 (URN92797.1, 813 aa)
- ProS, Prolyl-tRNA synthetase (COG0442; EC 6.1.1.15): NAG76_16630 (URN93445.1, 482 aa), NAG76_18110 (URN93722.1, 571 aa)
- SerS, Seryl-tRNA synthetase (COG0172; EC 6.1.1.11): NAG76_07255 (URN96019.1, 426 aa)
- TrpS, Tryptophanyl-tRNA synthetase (COG0180; EC 6.1.1.2): NAG76_04885 (URN95582.1, 327 aa)
- TyrS, Tyrosyl-tRNA synthetase (COG0162; EC 6.1.1.1): NAG76_03855 (URN95404.1, 419 aa)
- ThrS, Threonyl-tRNA synthetase (COG0441; EC 6.1.1.3): NAG76_00355 (URN94748.1, 645 aa), NAG76_12060 (URN92629.1, 643 aa)
- ValS, Valyl-tRNA synthetase (COG0525; EC 6.1.1.9): NAG76_13670 (URN92890.1, 881 aa)
Not found in this genome: AsnS (COG0017), GRS1 (COG0423), LysS (COG1384), SepRS (COG2024)
